Organism: Homo sapiens
Evidence: text mining, prediction, high-throughput screens or automatic expansion of pathway diagrams; not curated as such by hand

Text-mined or predicted regulation:
CTCF (Transcriptional repressor CTCF) regulates transcription of [this gene product] [PAZAR, DoRothEA confidence D; PMID 20219941, 21795385]
HNF4A (Hepatocyte nuclear factor 4-alpha) regulates transcription of [this gene product] [PAZAR, DoRothEA confidence D; PMID 21646355]
MITF (Microphthalmia-associated transcription factor) regulates transcription of [this gene product] [PAZAR, DoRothEA confidence D; PMID 21258399]
Transcription factors without a cited paper, each regulates transcription of [this gene product]: EGR1 [JASPAR, PAZAR, DoRothEA confidence C]; MBD2 [ReMap, DoRothEA confidence D]; VDR [PAZAR, DoRothEA confidence D]

Target: VWA1
Identifier: Q6PCB0
Protein name: von Willebrand factor A domain-containing protein 1